# Polycomb repressive complex - Capricornis sumatraensis (Sumatran serow)
KEGG pathway csum03083
Organism: Capricornis sumatraensis (Sumatran serow) (Eukaryotes > Animals > Mammals > Artiodactyla)
Projected from a reference pathway through KEGG orthologs, so not all of it need apply to this organism.
Class: Genetic Information Processing > Chromosome

Genes
- 138082095: S-phase kinase-associated protein 1 [K03094]
- SKP1 (138085815): S-phase kinase-associated protein 1 [K03094]
- CSNK2B (138098027): casein kinase II subunit beta [K03115]
- MAX (138072855): Max protein [K04453]
- CREBBP (138076099): E1A/CREB-binding protein [K04498; EC 2.3.1.48]
- EP300 (138077895): E1A/CREB-binding protein [K04498; EC 2.3.1.48]
- TFDP1 (138089004): transcription factor Dp-1 [K04683]
- HDAC1 (138075432): histone deacetylase 1/2 [K06067; EC 3.5.1.98]
- HDAC2 (138089533): histone deacetylase 1/2 [K06067; EC 3.5.1.98]
- 138072310: ubiquitin-conjugating enzyme E2 D [K06689; EC 2.3.2.23]
- 138072371: ubiquitin-conjugating enzyme E2 D [K06689; EC 2.3.2.23]
- 138075672: ubiquitin-conjugating enzyme E2 D [K06689; EC 2.3.2.23]
- UBE2D3 (138082427): ubiquitin-conjugating enzyme E2 D [K06689; EC 2.3.2.23]
- UBE2D2 (138086384): ubiquitin-conjugating enzyme E2 D [K06689; EC 2.3.2.23]
- UBE2D4 (138087084): ubiquitin-conjugating enzyme E2 D [K06689; EC 2.3.2.23]
- YY2 (138070921): transcription factor YY [K09201]
- YY1 (138095101): transcription factor YY [K09201]
- E2F6 (138081360): transcription factor E2F6 [K09390]
- FOXK1 (138076602): forkhead box protein K [K09404]
- FOXK2 (138083245): forkhead box protein K [K09404]
- OGT (138070668): protein O-GlcNAc transferase [K09667; EC 2.4.1.255]
- KDM2A (138084582): F-box and leucine-rich repeat protein 10/11 [K10276; EC 1.14.11.27]
- KDM2B (138093662): F-box and leucine-rich repeat protein 10/11 [K10276; EC 1.14.11.27]
- RING1 (138069260): E3 ubiquitin-protein ligase RNF1/2 [K10695; EC 2.3.2.27]
- RNF2 (138090494): E3 ubiquitin-protein ligase RNF1/2 [K10695; EC 2.3.2.27]
- RBBP4 (138077000): histone-binding protein RBBP4 [K10752]
- EZH2 (138080469): [histone H3]-lysine27 N-trimethyltransferase EZH2 [K11430; EC 2.1.1.356]
- CBX4 (138082984): E3 SUMO-protein ligase CBX4 [K11452; EC 2.3.2.-]
- CBX7 (138079019): chromobox protein 7 [K11454]
- CBX8 (138082985): chromobox protein 8 [K11455]
- PHC1 (138077820): polyhomeotic-like protein 1 [K11456]
- PHC2 (138075413): polyhomeotic-like protein 2 [K11457]
- BMI1 (138091060): polycomb group RING finger protein 4 [K11459]
- SCMH1 (138074157): polycomb protein SCMH1 [K11461]
- 138071803: polycomb protein EED [K11462]
- EED (138083255): polycomb protein EED [K11462]
- SUZ12 (138083078): polycomb protein SUZ12 [K11463]
- SCML1 (138071954): sex comb on midleg-like protein 1 [K11464]
- SCML2 (138070889): sex comb on midleg-like protein 2 [K11465]
- PHF1 (138098055): PHD finger protein 1 [K11467]
- YAF2 (138078410): YY1-associated factor 2 [K11468]
- RYBP (138087515): RING1 and YY1-binding protein [K11469]
- PCGF6 (138070357): polycomb group RING finger protein 6 [K11470]
- ASXL2 (138083836): additional sex combs-like protein [K11471]
- ASXL1 (138091359): additional sex combs-like protein [K11471]
- ASXL3 (138097468): additional sex combs-like protein [K11471]
- JARID2 (138069799): protein Jumonji [K11478]
- AURKB (138083921): aurora kinase B [K11479; EC 2.7.11.1]
- MTF2 (138071427): metal regulatory transcription factor 2 [K11485]
- PHF19 (138081171): PHD finger protein 19 [K11486]
- PCGF3 (138081900): polycomb group RING finger protein 3 [K11488]
- PCGF5 (138070436): polycomb group RING finger protein 5 [K11489]
- 138078753: chromobox protein 3 [K11586]
- CBX3 (138079986): chromobox protein 3 [K11586]
- RBBP7 (138070896): histone-binding protein RBBP7 [K11659]
- DCAF7 (138083026): DDB1- and CUL4-associated factor 7 [K11805]
- USP7 (138075260): ubiquitin carboxyl-terminal hydrolase 7 [K11838; EC 3.4.19.12]
- USP16 (138079826): ubiquitin carboxyl-terminal hydrolase 16/45 [K11844; EC 3.4.19.12]
- USP45 (138089778): ubiquitin carboxyl-terminal hydrolase 16/45 [K11844; EC 3.4.19.12]
- 138080924: testis-expressed protein 10-like isoform X1 [K14827]
- WDR5 (138073510): COMPASS component SWD3 [K14963]
- WDR5B (138090374): COMPASS component SWD3 [K14963]
- HCFC1 (138071305): host cell factor 1 [K14966]
- EZH1 (138084512): [histone H3]-lysine27 N-trimethyltransferase EZH1 [K17451; EC 2.1.1.356]
- AEBP2 (138078159): zinc finger protein AEBP2 [K17452]
- AUTS2 (138076075): autism susceptibility gene 2 protein [K23214]
- BCOR (138070956): bcl-6 corepressor [K23215]
- MBD5 (138076418): methyl-CpG-binding domain protein 5 [K23219]
- MGA (138073437): MAX gene-associated protein [K23399]
- FBRSL1 (138094157): fibrosin-1-like protein [K26254]
- EPOP (138084555): elongin BC and Polycomb repressive complex 2-associated protein [K26259]
- LCOR (138070471): ligand-dependent corepressor [K26260]
- MBD6 (138078155): methyl-CpG-binding domain protein 6 [K26585]
